# Aminoacyl-tRNA biosynthesis - Petrocella atlantisensis
KEGG pathway cbar00970
Organism: Petrocella atlantisensis (Prokaryotes > Bacteria > Clostridia > Petrocella)
Derived from the reference map by orthology, which does not show that the pathway is active here.
Class: Genetic Information Processing > Translation

[Reactions]
* L-Tyrosine => L-Tyrosyl-tRNA(Tyr). ATP + L-Tyrosine + tRNA(Tyr) <=> AMP + Diphosphate + L-Tyrosyl-tRNA(Tyr) (R02918, EC 6.1.1.1). Catalysed by tyrosyl-tRNA synthetase: tyrS (PATL70BA_0181).
* L-Alanine => L-Alanyl-tRNA. ATP + L-Alanine + tRNA(Ala) <=> AMP + Diphosphate + L-Alanyl-tRNA (R03038, EC 6.1.1.7). Catalysed by alanyl-tRNA synthetase: alaS (PATL70BA_0266).
* L-Arginine => L-Arginyl-tRNA(Arg). ATP + L-Arginine + tRNA(Arg) <=> AMP + Diphosphate + L-Arginyl-tRNA(Arg) (R03646, EC 6.1.1.19). Catalysed by arginyl-tRNA synthetase: argS (PATL70BA_0678), argS (PATL70BA_3375).
* L-Asparagine => L-Asparaginyl-tRNA(Asn). ATP + L-Asparagine + tRNA(Asn) <=> AMP + Diphosphate + L-Asparaginyl-tRNA(Asn) (R03648, EC 6.1.1.22). Catalysed by asparaginyl-tRNA synthetase: asnS (PATL70BA_1704).
* L-Asparaginyl-tRNA(Asn) => L-Aspartyl-tRNA(Asn). L-Asparaginyl-tRNA(Asn) + L-Glutamate + Orthophosphate + ADP <=> L-Aspartyl-tRNA(Asn) + L-Glutamine + ATP + H2O (R04212, EC 6.3.5.6). Catalysed by aspartyl-tRNA(Asn)/glutamyl-tRNA(Gln) amidotransferase subunit A: gatA (PATL70BA_3389); aspartyl-tRNA(Asn)/glutamyl-tRNA(Gln) amidotransferase subunit B: gatB (PATL70BA_3390); aspartyl-tRNA(Asn)/glutamyl-tRNA(Gln) amidotransferase subunit C: gatC (PATL70BA_3388).
* L-Cysteine => L-Cysteinyl-tRNA(Cys). ATP + L-Cysteine + tRNA(Cys) <=> AMP + Diphosphate + L-Cysteinyl-tRNA(Cys) (R03650, EC 6.1.1.16). Catalysed by cysteinyl-tRNA synthetase: cysS (PATL70BA_0945).
* L-Glutamate => L-Glutamyl-tRNA(Gln). ATP + L-Glutamate + tRNA(Gln) <=> AMP + Diphosphate + L-Glutamyl-tRNA(Gln) (R03651, EC 6.1.1.24). Catalysed by nondiscriminating glutamyl-tRNA synthetase: gltX (PATL70BA_2863).
* L-Glutamine => Glutaminyl-tRNA. ATP + L-Glutamine + tRNA(Gln) <=> AMP + Diphosphate + Glutaminyl-tRNA (R03652, EC 6.1.1.18). Catalysed by glutaminyl-tRNA synthetase: glnS (PATL70BA_0929).
* Glutaminyl-tRNA => L-Glutamyl-tRNA(Gln). Glutaminyl-tRNA + L-Glutamate + Orthophosphate + ADP <=> L-Glutamyl-tRNA(Gln) + L-Glutamine + ATP + H2O (R03905, EC 6.3.5.7). Catalysed by aspartyl-tRNA(Asn)/glutamyl-tRNA(Gln) amidotransferase subunit A: gatA; aspartyl-tRNA(Asn)/glutamyl-tRNA(Gln) amidotransferase subunit B: gatB; aspartyl-tRNA(Asn)/glutamyl-tRNA(Gln) amidotransferase subunit C: gatC.
* Glycine => Glycyl-tRNA(Gly). ATP + Glycine + tRNA(Gly) <=> AMP + Diphosphate + Glycyl-tRNA(Gly) (R03654, EC 6.1.1.14). Catalysed by glycyl-tRNA synthetase: glyQS (PATL70BA_0627).
* L-Histidine => L-Histidyl-tRNA(His). ATP + L-Histidine + tRNA(His) <=> AMP + Diphosphate + L-Histidyl-tRNA(His) (R03655, EC 6.1.1.21). Catalysed by histidyl-tRNA synthetase: hisS (PATL70BA_3022).
* L-Isoleucine => L-Isoleucyl-tRNA(Ile). ATP + L-Isoleucine + tRNA(Ile) <=> AMP + Diphosphate + L-Isoleucyl-tRNA(Ile) (R03656, EC 6.1.1.5). Catalysed by isoleucyl-tRNA synthetase: ileS (PATL70BA_2326).
* L-Leucine => L-Leucyl-tRNA. ATP + L-Leucine + tRNA(Leu) <=> AMP + Diphosphate + L-Leucyl-tRNA (R03657, EC 6.1.1.4). Catalysed by leucyl-tRNA synthetase: leuS (PATL70BA_3278).
* L-Lysine => L-Lysyl-tRNA. ATP + L-Lysine + tRNA(Lys) <=> AMP + Diphosphate + L-Lysyl-tRNA (R03658, EC 6.1.1.6). Catalysed by lysyl-tRNA synthetase, class II: lysS (PATL70BA_1512).
* L-Methionine => L-Methionyl-tRNA. ATP + L-Methionine + tRNA(Met) <=> AMP + Diphosphate + L-Methionyl-tRNA (R03659, EC 6.1.1.10). Catalysed by methionyl-tRNA synthetase: metS (PATL70BA_1796).
* L-Methionyl-tRNA + 10-Formyltetrahydrofolate <=> Tetrahydrofolate + N-Formylmethionyl-tRNA (R03940, EC 2.1.2.9). Catalysed by methionyl-tRNA formyltransferase: fmt (PATL70BA_0027).
* L-Phenylalanine => L-Phenylalanyl-tRNA(Phe). ATP + L-Phenylalanine + tRNA(Phe) <=> AMP + Diphosphate + L-Phenylalanyl-tRNA(Phe) (R03660, EC 6.1.1.20). Catalysed by phenylalanyl-tRNA synthetase alpha chain: pheS (PATL70BA_2899); phenylalanyl-tRNA synthetase beta chain: pheT (PATL70BA_2900).
* L-Proline => L-Prolyl-tRNA(Pro). ATP + L-Proline + tRNA(Pro) <=> AMP + Diphosphate + L-Prolyl-tRNA(Pro) (R03661, EC 6.1.1.15). Catalysed by prolyl-tRNA synthetase: proS (PATL70BA_2082).
* L-Serine => L-Seryl-tRNA(Ser). ATP + L-Serine + tRNA(Ser) <=> AMP + Diphosphate + L-Seryl-tRNA(Ser) (R03662, EC 6.1.1.11). Catalysed by seryl-tRNA synthetase: serS (PATL70BA_3405).
* L-Threonine => L-Threonyl-tRNA(Thr). ATP + L-Threonine + tRNA(Thr) <=> AMP + Diphosphate + L-Threonyl-tRNA(Thr) (R03663, EC 6.1.1.3). Catalysed by threonyl-tRNA synthetase: thrZ (PATL70BA_1965).
* L-Tryptophan => L-Tryptophanyl-tRNA(Trp). ATP + L-Tryptophan + tRNA(Trp) <=> AMP + Diphosphate + L-Tryptophanyl-tRNA(Trp) (R03664, EC 6.1.1.2). Catalysed by tryptophanyl-tRNA synthetase: trpS (PATL70BA_0642).
* L-Valine => L-Valyl-tRNA(Val). ATP + L-Valine + tRNA(Val) <=> AMP + Diphosphate + L-Valyl-tRNA(Val) (R03665, EC 6.1.1.9). Catalysed by valyl-tRNA synthetase: valS (PATL70BA_0955).
* L-Aspartate => L-Aspartyl-tRNA(Asp). tRNA(Asp) + L-Aspartate + ATP <=> L-Aspartyl-tRNA(Asp) + Diphosphate + AMP (R05577, EC 6.1.1.12). Catalysed by aspartyl-tRNA synthetase: aspS (PATL70BA_3023).
* L-Glutamate => L-Glutamyl-tRNA(Glu). tRNA(Glu) + L-Glutamate + ATP <=> L-Glutamyl-tRNA(Glu) + Diphosphate + AMP (R05578, EC 6.1.1.17, 6.1.1.24). Catalysed by glutamyl-tRNA synthetase: gltX.
* L-Serine => L-Seryl-tRNA(Sec). ATP + L-Serine + tRNA(Sec) <=> AMP + Diphosphate + L-Seryl-tRNA(Sec) (R08218, EC 6.1.1.11). Catalysed by seryl-tRNA synthetase: serS.

[Other genes on the map]
* TRNA47: tRNA-Asn [K14220]
* TRNA9: tRNA-Asn [K14220]
* TRNA27: tRNA Asp [K14221]
* TRNA51: tRNA Asp [K14221]
* TRNA11: tRNA Cys [K14222]
* TRNA7: tRNA Cys [K14222]
* TRNA40: tRNA Gln [K14223]
* TRNA39: tRNA His [K14226]
* TRNA3: tRNA Ile [K14227]
* TRNA45: tRNA Ile [K14227]
* TRNA21: tRNA Phe [K14231]
* TRNA32: tRNA Phe [K14231]
* TRNA24: tRNA Pro [K14232]
* TRNA36: tRNA Pro [K14232]
* TRNA13: tRNA Trp [K14235]
* TRNA19: tRNA Tyr [K14236]
* TRNA30: tRNA Tyr [K14236]
